Aromatic Acid Breakdown in Streptomyces prasinopilosus NRRL B 2711
Subsystem of EMBL GEMs Streptomyces prasinopilosus NRRL B 2711, a genome-scale metabolic model of Streptomyces prasinopilosus NRRL B 2711. It holds 3 reactions and 2 genes.
The model file names no subsystems; reactions are grouped by the subsystem or pathway that their identifiers have in BiGG, VMH, KEGG or MetaCyc, so a group may be only a fragment of its pathway.

- H+ [periplasm] + 3 Hydroxyphenylacetic acid [periplasm] => H+ [cytosol] + 3 Hydroxyphenylacetic acid [cytosol]. HPA permease, encoded by WP_055695460.1.
- H+ + Nicotinamide adenine dinucleotide - reduced + O2 + 3 Hydroxyphenylacetic acid => H2O + Nicotinamide adenine dinucleotide + 3-4-Dihydroxyphenylacetate in the cytosol. HPA monooxygenase (EC 1.14.14.9), no gene assigned.
- Phenylacetic acid [extracellular space] <=> Phenylacetic acid [periplasm]. Phenylacetic acid transport via outer membrane porin, encoded by WP_055695891.1.

Genes: WP_055695460.1, WP_055695891.1